Pentose phosphate pathway in Shewanella mangrovi YQH10
Subsystem of EMBL GEMs Shewanella mangrovi YQH10, a genome-scale metabolic model of Shewanella mangrovi YQH10. It holds 12 reactions and 11 genes.
The model file names no subsystems; reactions are grouped by the subsystem or pathway that their identifiers have in BiGG, VMH, KEGG or MetaCyc, so a group may be only a fragment of its pathway.

1. Glucose 6-phosphate dehydrogenase, EC 1.1.1.49
   D-Glucose 6-phosphate + NADP+ <-> 6-phospho-D-glucono-1,5-lactone + H+ + NADPH  (cytosol)
   Genes: WP_037443063.1

2. 6-phosphogluconolactonase, EC 3.1.1.31
   6-phospho-D-glucono-1,5-lactone + H2O -> 6-Phospho-D-gluconate + H+  (cytosol)
   Genes: WP_037443061.1

3. 6-phosphogluconate dehydratase, EC 4.2.1.12
   6-Phospho-D-gluconate -> 2-Dehydro-3-deoxy-D-gluconate 6-phosphate + H2O  (cytosol)
   Genes: WP_037443060.1

4. 2-dehydro-3-deoxy-phosphogluconate aldolase, EC 4.1.2.55
   2-Dehydro-3-deoxy-D-gluconate 6-phosphate -> Glyceraldehyde 3-phosphate + Pyruvate  (cytosol)
   Genes: WP_037439852.1 or WP_037443059.1

5. Transaldolase, EC 2.2.1.2
   Glyceraldehyde 3-phosphate + Sedoheptulose 7-phosphate <-> D-Erythrose 4-phosphate + D-Fructose 6-phosphate  (cytosol)
   Genes: WP_037444674.1

6. Transketolase, EC 2.2.1.1
   D-Erythrose 4-phosphate + D-Xylulose 5-phosphate <-> D-Fructose 6-phosphate + Glyceraldehyde 3-phosphate  (cytosol)
   Genes: WP_037442537.1

7. Transketolase, EC 2.2.1.1
   Alpha-D-Ribose 5-phosphate + D-Xylulose 5-phosphate <-> Glyceraldehyde 3-phosphate + Sedoheptulose 7-phosphate  (cytosol)
   Genes: WP_037442537.1

8. Phosphogluconate dehydrogenase, EC 1.1.1.44
   6-Phospho-D-gluconate + NADP+ -> CO2 + NADPH + D-Ribulose 5-phosphate  (cytosol)
   Genes: WP_037444620.1

9. Ribulose 5-phosphate 3-epimerase, EC 5.1.3.1
   D-Ribulose 5-phosphate <-> D-Xylulose 5-phosphate  (cytosol)
   Genes: WP_037445474.1

10. Ribose-5-phosphate isomerase, EC 5.3.1.6
   Alpha-D-Ribose 5-phosphate <-> D-Ribulose 5-phosphate  (cytosol)
   Genes: WP_037439101.1

11. Glucose 6 phosphate isomerase, EC 5.3.1.9
   D-Glucose 6-phosphate <-> Beta D glucose 6 phosphate  (cytosol)
   Genes: WP_037444676.1

12. Beta-D-Glucose-6-phosphate NADP+ 1-oxoreductase, EC 1.1.1.49
   NADP+ + Beta D glucose 6 phosphate -> 6-phospho-D-glucono-1,5-lactone + H+ + NADPH  (cytosol)

Genes: WP_037439852.1, WP_037443059.1, WP_037443060.1, WP_037443063.1, WP_037444676.1, WP_037444620.1, WP_037443061.1, WP_037445474.1, WP_037439101.1, WP_037444674.1, WP_037442537.1